Polyketide sugar unit biosynthesis - Phocaeicola vulgatus
KEGG pathway bvu00523
Organism: Phocaeicola vulgatus (Prokaryotes > Bacteria > Bacteroidota > Phocaeicola)
Projected from a reference pathway through KEGG orthologs, so not all of it need apply to this organism.
Class: Metabolism > Metabolism of terpenoids and polyketides

[dTDP-L-Rha biosynthesis, Glc-1P => dTDP-L-Rha (module M00793, complete in this genome)]
Step 1: D-Glucose 1-phosphate => dTDP-glucose. dTTP + D-Glucose 1-phosphate <=> Diphosphate + dTDP-glucose (R02328, EC 2.7.7.24). Catalysed by glucose-1-phosphate thymidylyltransferase: BVU_2402, BVU_3949.
Step 2: dTDP-glucose => dTDP-4-oxo-6-deoxy-D-glucose. dTDP-glucose <=> dTDP-4-oxo-6-deoxy-D-glucose + H2O (R06513, EC 4.2.1.46). Catalysed by dTDP-glucose 4,6-dehydratase: BVU_0298, BVU_2405.
Step 3: dTDP-4-oxo-6-deoxy-D-glucose <=> dTDP-4-dehydro-beta-L-rhamnose (R06514, EC 5.1.3.13). Catalysed by dTDP-4-dehydrorhamnose 3,5-epimerase: BVU_2403, BVU_3950.
Step 4: dTDP-4-dehydro-beta-L-rhamnose => dTDP-L-rhamnose. dTDP-L-rhamnose + NADP+ <=> dTDP-4-dehydro-beta-L-rhamnose + NADPH + H+ (R02777, EC 1.1.1.133). Catalysed by dTDP-4-dehydrorhamnose reductase: BVU_0075, BVU_2404.

[Modules complete in this genome]
  dTDP-L-Rha biosynthesis, Glc-1P => dTDP-L-Rha (M00793)
